# Lat
Organism: Rattus norvegicus (translated from human by orthology)
Identifier: O70601
Protein name: Linker for activation of T-cells family member 1

Regulation collected from pathway and interaction resources:
Zap70 activates Lat [HINT, HPRD, HPRD-phos, KEGG, PhosphoPoint, PhosphoSite, REACH, RLIMS-P, SIGNOR, SPIKE, Sparser, TCRcuration, Wang, iPTMnet, phosphoELM; PMID 11368773, 12186560, 10811803, 15659558, 11395491, 12496416, 15029250, 15100278, 24412752, 24642916, 27896837, 30510001, 33931484, 34161759, 18779373, 22507872, 23150273, 23758320, 24119664, 27700984, 29915297, 31611699, 35095913, 16906159, 15084594, 23109003]
Grb2 (Growth factor receptor-bound protein 2) acts on Lat [BioGRID, Cui2007, DIP, HINT, HPRD, IntAct, KEGG, Lit-BM-17, NetPath, RLIMS-P, SPIKE, Sparser; PMID 8063801, 16906159, 10811803, 12186560, 16938345, 7510700, 7516467, 9489702, 11368773, 17043143, 24265393, 25870599, 16713569]
Plcg1 acts on Lat [BioGRID, Cui2007, HINT, HPRD, IntAct, KEGG, LMPID, Lit-BM-17, NetPath, REACH, SPIKE; PMID 9729044, 10811803, 11368773, 15696170, 16467851, 16938345, 24642916, 27221712, 9489702, 25870599, 16713569]
A6J6S3 activates Lat [CellTalkDB, Cui2007, HPRD, KEGG, Li2012, PhosphoPoint, REACH, Reactome, SPIKE, Sparser, Wang, phosphoELM; PMID 16938345, 9891970, 10811803, 11368773, 24782869, 16189514]
A6HDR3 activates Lat [BioGRID, HPRD, NCI-PID, PhosphoPoint, SPIKE, Wang, iPTMnet; PMID 10506192, 12186560, 11368773, 9489702]
Lck activates Lat [HPRD, PhosphoPoint, REACH, RLIMS-P, Reactome, SIGNOR, Wang, iPTMnet; PMID 12186560, 12359715, 16938345, 27700984]
Fcgr2al1 inhibits Lat [HPRD, SPIKE, Wang; PMID 10781611, 16189514]
Fcgr3 (Low affinity immunoglobulin gamma Fc region receptor III) inhibits Lat [HPRD, SPIKE, Wang; PMID 10781611, 16189514]
Ptk2b (Protein-tyrosine kinase 2-beta) acts on Lat [PhosphoSite, Sparser; PMID 28699640, 31189114]
Traf6 activates Lat [BioGRID, SIGNOR; PMID 25907557, 23514740]
A0A8I6GK94 inhibits Lat [DEPOD, HPRD, SIGNOR, SPIKE, Wang; PMID 11259588]
A6J9M5 acts on Lat [HPRD, NetPath, PhosphoPoint, SPIKE, Wang; PMID 11279207]
Acp1 acts on Lat [DEPOD; PMID 17537991]
Cd244 activates Lat [HPRD, KEGG, Wang; PMID 12077228]
Cd244l1 activates Lat [HPRD, KEGG, Wang; PMID 12077228]
Cd8a (T-cell surface glycoprotein CD8 alpha chain) activates Lat [HPRD, NetPath, SPIKE, Wang; PMID 10562325]
Fyn activates Lat [SIGNOR, Wang, iPTMnet; PMID 16938345]
Mapk3 (Mitogen-activated protein kinase 3) inhibits Lat [PhosphoSite, SIGNOR, iPTMnet; PMID 15192708]
Mapk8 inhibits Lat [PhosphoSite, SIGNOR, iPTMnet; PMID 15192708]
Ptpn1 (Tyrosine-protein phosphatase non-receptor type 1) inhibits Lat [DEPOD, DOMINO, HPRD, InnateDB, SIGNOR, SPIKE, Wang; PMID 12857726]
Ptpn6 inhibits Lat [KEGG, Lit-BM-17, Wang; PMID 27221712]
Sp1 (Transcription factor Sp1) activates Lat [SPIKE; PMID 18343609]
Stk25 activates Lat [SIGNOR; PMID 30948712]
Stk4 activates Lat [SIGNOR; PMID 26456820]
Signalling regulators without a cited paper, each activates Lat: A0A0G2K4S5, A0A8I6GIE3, A0A8J8XB15, A0A8J8YPS9, B2m, Cd8b, E9PTZ9, F1LQF2, Fcer1a, Lyn, Ms4a2, RT1-A2, RT1-CE11 [Wang]; A0A8I6AVF1, LOC120099768, Sult2a1, Sult2a2 [KEGG]
Signalling regulators without a cited paper, each inhibits Lat: A0A8I6GI01 [KEGG, Wang]; Cd247, Cd3d, Cd3e [Wang]; Hrc, Ivns1abp [KEGG]
Myc (Myc proto-oncogene protein) induces transcription of Lat [ENCODE-distal, ExTRI, NTNU.Curated; PMID 22736142]
Sp3 induces transcription of Lat [ExTRI, NTNU.Curated; PMID 18343609]
Transcription factors without a cited paper, each induces transcription of Lat: Creb1 [TFactS]
Phosphorylation at Tyr132 by Zap70 [HPRD, KEA, PhosphoSite, SIGNOR; PMID 11368773]
Phosphorylation at Tyr136 by Zap70 [PhosphoSite, SIGNOR; PMID 11368773]
Phosphorylation at Tyr175 by Fyn [SIGNOR; PMID 16938345]; Lck [SIGNOR; PMID 16938345]; Zap70 [PhosphoSite, SIGNOR; PMID 11368773]; Fyn [SIGNOR; PMID 16938345]; Lck [SIGNOR; PMID 16938345]
Phosphorylation at Tyr195 by Fyn [SIGNOR; PMID 16938345]; Lck [SIGNOR; PMID 16938345]; Zap70 [PhosphoSite, SIGNOR; PMID 11368773]; Fyn [SIGNOR; PMID 16938345]; Lck [SIGNOR; PMID 16938345]
Phosphorylation at Tyr234 by Zap70 [HPRD, KEA, PhosphoSite, REACH, RLIMS-P, SIGNOR; PMID 11368773, 23758320, 27700984]; Syk [PhosphoSite]
Binding partners, no direction known: Cbl [HPRD, SPIKE, Wang; PMID 8798643, 16713569]; Egfr [HINT, IntAct, Lit-BM-17; PMID 24658140, 25402006, 31980649]; Fcgr1a [HPRD, SPIKE; PMID 10781611, 16189514]; Grap [HINT, HPRD, NetPath, SPIKE; PMID 12186560, 8995379, 9489702, 16713569]; Grap2 [Cui2007, HPRD, KEGG, NetPath, SPIKE, Wang; PMID 10021361, 10224278, 10811803, 16189514]; Lcp2 [HPRD, NetPath, SPIKE, Wang; PMID 9489702, 10224278, 10811803, 16189514]; Plcg2 [HINT, HPRD, Lit-BM-17, SPIKE, Wang; PMID 10469124, 24642916, 27221712, 16189514]; Shb [BioGRID, HPRD, NetPath, SPIKE, Wang; PMID 10488157, 12084069]; Sla [HPRD, NetPath, SPIKE, Wang; PMID 10449770, 16189514]